ammonia assimilation cycle II

Organism: Oryza sativa japonica Nipponbare
Source: RiceCyc 3.0 (computationally predicted pathway/genome database)

Identifier: PWY-3282
Synonyms: glutamate synthase cycle
Pathway class: Nitrogen compounds
Expected taxonomic range: Viridiplantae
Evidence: computational

Reactions in order:
1. 2 reduced ferredoxin + α-ketoglutarate + L-glutamine => 2 oxidized ferredoxin + 2 L-glutamate (EC 1.4.7.1; GLUTAMATE-SYNTHASE-(FERREDOXIN)-RXN)
   no enzyme is linked to this step in the database
2. NADH + α-ketoglutarate + L-glutamine => NAD+ + 2 L-glutamate (EC 1.4.1.14; GLUTAMATE-SYNTHASE-(NADH)-RXN)
   no enzyme is linked to this step in the database
3. ammonia + L-glutamate + ATP => L-glutamine + ADP + phosphate (EC 6.3.1.2; GLUTAMINESYN-RXN)
   enzyme: glutamate-ammonia ligase, encoded by LOC_Os10g31820.1 (LOC_OS10G31820.1), LOC_Os04g56400.1 (LOC_OS04G56400.1), LOC_Os03g12290.1 (LOC_OS03G12290.1), LOC_Os03g50490.1 (LOC_OS03G50490.1)
   enzyme: unnamed (annotated "GLUTAMINE-SYN2-PWY"), encoded by LOC_Os02g50240.1 (LOC_OS02G50240.1)

Genes (7): LOC_Os10g31820.1, LOC_Os04g56400.1, LOC_Os03g12290.1, LOC_Os03g50490.1, LOC_Os02g50240.1, LOC_Os01g48960.1, LOC_Os07g46460.1
